Toll-like receptor signaling pathway - Ctenocephalides felis (cat flea)
KEGG pathway cfel04620
Organism: Ctenocephalides felis (cat flea) (Eukaryotes > Animals > Insects > other Insecta)
The steps and any description are KEGG's general ones. This genome's genes are matched to them by orthology.
Class: Organismal Systems > Immune system

Specific families of pattern recognition receptors are responsible for detecting microbial pathogens and generating innate immune responses. Toll-like receptors (TLRs) are membrane-bound receptors identified as homologs of Toll in Drosophila. Mammalian TLRs are expressed on innate immune cells, such as macrophages and dendritic cells, and respond to the membrane components of Gram-positive or Gram-negative bacteria. Pathogen recognition by TLRs provokes rapid activation of innate immunity by inducing production of proinflammatory cytokines and upregulation of costimulatory molecules. TLR signaling pathways are separated into two groups: a MyD88-dependent pathway that leads to the production of proinflammatory cytokines with quick activation of NF-{kappa}B and MAPK, and a MyD88-independent pathway associated with the induction of IFN-beta and IFN-inducible genes, and maturation of dendritic cells with slow activation of NF-{kappa}B and MAPK.

[Interactions and regulation (reference wiring, genes placed by orthology)]
Key: -> activation, -| inhibition, => induced expression, =| repressed expression, --- binding, -+- dissociation, ..> indirect effect, -/- lost interaction, ... state change.
113370888 [RAC1] group (113370888 [RAC1], 113370890 [RAC1], 113371681 [RAC1], 113373234 [RAC1], 113373235 [RAC1], 113373624 [RAC1], 113374602 [RAC1], 113376786 [RAC1]) -> Pi3K92E/Pi3K21B
Pi3K92E/Pi3K21B -> 113389005 [AKT]/113389813 [AKT] (indirect effect)
113367348 [MAP3K7]/113378260 [MAP3K7] -> 113385164 [MAP2K3]/113385165 [MAP2K3]; 113372329 [MAP2K4]/113373193 [MAP2K4]/113371997 [MAP2K7] (phosphorylation)
113372329 [MAP2K4]/113373193 [MAP2K4]/113371997 [MAP2K7] phosphorylates 113376469 [JNK]/113376689 [JNK]
113376469 [JNK]/113376689 [JNK] phosphorylates Jra
113385164 [MAP2K3]/113385165 [MAP2K3] phosphorylates 113365294 [P38]/113376460 [P38]
113365294 [P38]/113376460 [P38] -> Jra
Dsor1 phosphorylates rl
rl -> Jra

[Genes]
113365622: LOW QUALITY PROTEIN: cathepsin K-like [K01371; EC 3.4.22.38]
113370888: ras-like GTP-binding protein RhoL [K04392]
113370890: ras-like GTP-binding protein RhoL [K04392]
113371681: ras-like GTP-binding protein RhoL [K04392]
113373234: ras-related protein Rac1 [K04392]
113373235: ras-related protein Rac1 [K04392]
113373624: ras-related protein Rac1-like [K04392]
113374602: ras-related C3 botulinum toxin substrate 1-like [K04392]
113376786: ras-related C3 botulinum toxin substrate 1-like [K04392]
Pi3K92E (113376446): phosphatidylinositol 4,5-bisphosphate 3-kinase catalytic subunit delta isoform [K00922; EC 2.7.1.153]
Pi3K21B (113377820): phosphatidylinositol 3-kinase regulatory subunit alpha [K02649]
113389005: RAC serine/threonine-protein kinase-like isoform X1 [K04456; EC 2.7.11.1]
113389813: RAC-gamma serine/threonine-protein kinase-like [K04456; EC 2.7.11.1]
113366560: toll-interacting protein-like [K05402]
113368209: serine/threonine-protein kinase pelle-like [K04730; EC 2.7.11.1]
113367348: mitogen-activated protein kinase kinase kinase 7-like [K04427; EC 2.7.11.25]
113378260: mitogen-activated protein kinase kinase kinase 7-like isoform X1 [K04427; EC 2.7.11.25]
Dsor1 (113366234): dual specificity mitogen-activated protein kinase kinase dSOR1 [K04368; EC 2.7.12.2]
rl (113382749): mitogen-activated protein kinase ERK-A [K04371; EC 2.7.11.24]
113385164: dual specificity mitogen-activated protein kinase kinase 6-like [K04432; EC 2.7.12.2]
113385165: dual specificity mitogen-activated protein kinase kinase 6-like [K04432; EC 2.7.12.2]
113372329: LOW QUALITY PROTEIN: dual specificity mitogen-activated protein kinase kinase 4-like [K04430; EC 2.7.12.2]
113373193: dual specificity mitogen-activated protein kinase kinase 4-like [K04430; EC 2.7.12.2]
113371997: LOW QUALITY PROTEIN: dual specificity mitogen-activated protein kinase kinase 7-like [K04431; EC 2.7.12.2]
113365294: mitogen-activated protein kinase p38b-like isoform X1 [K04441; EC 2.7.11.24]
113376460: mitogen-activated protein kinase p38b-like isoform X1 [K04441; EC 2.7.11.24]
113376469: stress-activated protein kinase JNK isoform X1 [K04440; EC 2.7.11.24]
113376689: stress-activated protein kinase JNK isoform X1 [K04440; EC 2.7.11.24]
Jra (113376948): transcription factor AP-1 [K04448]
IKKepsilon (113365737): serine/threonine-protein kinase TBK1 [K05410; EC 2.7.11.10]
